L-homocysteine biosynthesis in Microcella alkalica

Class: Amino-acid biosynthesis. Proteins placed by automatic annotation (unreviewed entries).

Sub-pathway: L-homocysteine from S-adenosyl-L-homocysteine
Step 1 of 1: adenosylhomocysteinase (EC 3.13.2.1). Genes: ahcY (FHX53_000006, A0A839E7P6)
  S-adenosyl-L-homocysteine + H2O = L-homocysteine + adenosine [RHEA:21708]
